Pathway: Methane metabolism - Niallia tiangongensis
KEGG pathway ntgc00680
Organism: Niallia tiangongensis (Prokaryotes > Bacteria > Bacilli > Niallia)
The steps and any description are KEGG's general ones. This genome's genes are matched to them by orthology.
Class: Metabolism > Energy metabolism

Formaldehyde assimilation, ribulose monophosphate pathway (module M00345, complete in this genome)
1) D-Ribulose 5-phosphate + Formaldehyde <=> D-arabino-Hex-3-ulose 6-phosphate (R05338, EC 4.1.2.43). Catalysed by 3-hexulose-6-phosphate synthase: hxlA (AB3U99_18670), hxlA (AB3U99_23190).
2) D-arabino-Hex-3-ulose 6-phosphate <=> D-Fructose 6-phosphate (R05339, EC 5.3.1.27). Catalysed by 6-phospho-3-hexuloisomerase: hxlB (AB3U99_18675), hxlB (AB3U99_23195).
3) D-Fructose 6-phosphate => D-Fructose 1,6-bisphosphate. ATP + D-Fructose 6-phosphate <=> ADP + D-Fructose 1,6-bisphosphate (R00756, EC 2.7.1.11). Catalysed by 6-phosphofructokinase 1: pfkA (AB3U99_17230), AB3U99_19435.
4) D-Fructose 1,6-bisphosphate <=> D-Glyceraldehyde 3-phosphate. D-Fructose 1,6-bisphosphate <=> Glycerone phosphate + D-Glyceraldehyde 3-phosphate (R01068, EC 4.1.2.13). Catalysed by fructose-bisphosphate aldolase, class I: AB3U99_07755; fructose-bisphosphate aldolase, class II: AB3U99_05285, AB3U99_22690.

Serine biosynthesis, glycerate-3P => serine (module M00020, complete in this genome)
1) 3-Phospho-D-glycerate => 3-Phosphonooxypyruvate. 3-Phospho-D-glycerate + NAD+ <=> 3-Phosphonooxypyruvate + NADH + H+ (R01513, EC 1.1.1.95). Catalysed by D-3-phosphoglycerate dehydrogenase / 2-oxoglutarate reductase: AB3U99_05270, AB3U99_08380.
2) 3-Phosphonooxypyruvate => O-Phospho-L-serine. O-Phospho-L-serine + 2-Oxoglutarate <=> 3-Phosphonooxypyruvate + L-Glutamate (R04173, EC 2.6.1.52). Catalysed by phosphoserine aminotransferase: serC (AB3U99_06110).
3) O-Phospho-L-serine => L-Serine. O-Phospho-L-serine + H2O <=> L-Serine + Orthophosphate (R00582, EC 3.1.3.3). Catalysed by phosphoserine phosphatase: AB3U99_13085.

Further reactions
  Glycine => L-Serine. 5,10-Methylenetetrahydrofolate + Glycine + H2O <=> Tetrahydrofolate + L-Serine (R00945, EC 2.1.2.1). Catalysed by glycine hydroxymethyltransferase: glyA (AB3U99_22555).
  2-Phospho-D-glycerate <=> Phosphoenolpyruvate. 2-Phospho-D-glycerate <=> Phosphoenolpyruvate + H2O (R00658, EC 4.2.1.11). Catalysed by enolase 1/2/3: eno (AB3U99_19145).
  Phosphoenolpyruvate => Oxaloacetate. Orthophosphate + Oxaloacetate <=> H2O + Phosphoenolpyruvate + CO2 (R00345, EC 4.1.1.31). Catalysed by phosphoenolpyruvate carboxylase: ppc (AB3U99_13060).
  Oxaloacetate => (S)-Malate. (S)-Malate + NAD+ <=> Oxaloacetate + NADH + H+ (R00342, EC 1.1.1.37). Catalysed by malate dehydrogenase: mdh (AB3U99_17085).
  Acetate <=> Acetyl phosphate. ATP + Acetate <=> ADP + Acetyl phosphate (R00315, EC 2.7.2.1). Catalysed by acetate kinase: AB3U99_17330.
  Acetyl phosphate <=> Acetyl-CoA. Acetyl-CoA + Orthophosphate <=> CoA + Acetyl phosphate (R00230, EC 2.3.1.8). Catalysed by phosphate acetyltransferase: pta (AB3U99_22835).
  Acetate <=> Acetyl-CoA. ATP + Acetate + CoA <=> AMP + Diphosphate + Acetyl-CoA (R00235, EC 6.2.1.1). Catalysed by acetyl-CoA synthetase: AB3U99_17375, acsA (AB3U99_23575).
  (2R)-3-Sulfolactate => 3-Sulfopyruvate. (2R)-3-Sulfolactate + NAD+ <=> 3-Sulfopyruvate + NADH + H+ (R07136, EC 1.1.1.37). Catalysed by malate dehydrogenase: mdh.
  D-Fructose 1,6-bisphosphate => D-Fructose 6-phosphate. D-Fructose 1,6-bisphosphate + H2O <=> D-Fructose 6-phosphate + Orthophosphate (R00762, EC 3.1.3.11). Catalysed by fructose-1,6-bisphosphatase III: AB3U99_16110.
  L-Serine => 5,10-Methylenetetrahydromethanopterin. L-Serine + 5,6,7,8-Tetrahydromethanopterin <=> 5,10-Methylenetetrahydromethanopterin + Glycine + H2O (R09099, EC 2.1.2.1). Catalysed by glycine hydroxymethyltransferase: glyA.
  2-Phospho-D-glycerate <=> 3-Phospho-D-glycerate (R01518, EC 5.4.2.11, 5.4.2.12). Catalysed by 2,3-bisphosphoglycerate-dependent phosphoglycerate mutase: AB3U99_06355, gpmA (AB3U99_10225), AB3U99_13575; 2,3-bisphosphoglycerate-independent phosphoglycerate mutase: gpmI (AB3U99_19150).
  S-(Hydroxymethyl)glutathione => S-Formylglutathione. S-(Hydroxymethyl)glutathione + NAD+ <=> S-Formylglutathione + NADH + H+ (R06983, EC 1.1.1.284). Catalysed by S-(hydroxymethyl)glutathione dehydrogenase / alcohol dehydrogenase: AB3U99_05570, AB3U99_11835.

Modules complete in this genome
  Serine biosynthesis, glycerate-3P => serine (M00020)
  Formaldehyde assimilation, ribulose monophosphate pathway (M00345)
